AGORA2 Bacteroides xylanisolvens ERR2230097: Peptide metabolism
Organism: Bacteroides xylanisolvens ERR2230097
18 reactions and 4 genes.

- L-alanyl-L-aspartate + H2O ⇌ L-alanine + L-aspartate in the cytosol. Hydrolysis of L-alanyl-L-aspartate (EC 3.4.11.23), encoded by (ERR2230097.contigs.RAST.CDS.3553 or ERR2230097.contigs.RAST.CDS.4775) or (ERR2230097.contigs.RAST.CDS.3642 or ERR2230097.contigs.RAST.CDS.2961).
- L-alanyl-L-glutamine + H2O ⇌ L-alanine + L-glutamine in the cytosol. Hydrolysis of L-alanyl-L-glutamine (EC 3.4.11.23), encoded by (ERR2230097.contigs.RAST.CDS.4775 or ERR2230097.contigs.RAST.CDS.3553) or (ERR2230097.contigs.RAST.CDS.2961 or ERR2230097.contigs.RAST.CDS.3642).
- L-alanyl-L-glutamate + H2O ⇌ L-alanine + L-glutamate in the cytosol. Hydrolysis of L-alanyl-L-glutamate (EC 3.4.11.23), encoded by (ERR2230097.contigs.RAST.CDS.4775 or ERR2230097.contigs.RAST.CDS.3553) or (ERR2230097.contigs.RAST.CDS.2961 or ERR2230097.contigs.RAST.CDS.3642).
- L-alanylglycine + H2O ⇌ L-alanine + Glycine in the cytosol. Hydrolysis of L-alanylglycine (EC 3.4.11.23), encoded by (ERR2230097.contigs.RAST.CDS.4775 or ERR2230097.contigs.RAST.CDS.3553) or (ERR2230097.contigs.RAST.CDS.2961 or ERR2230097.contigs.RAST.CDS.3642).
- L-alanyl-L-histidine + H2O ⇌ L-alanine + L-histidine in the cytosol. Hydrolysis of L-alanyl-L-histidine (EC 3.4.11.23), encoded by (ERR2230097.contigs.RAST.CDS.3553 or ERR2230097.contigs.RAST.CDS.4775) or (ERR2230097.contigs.RAST.CDS.3642 or ERR2230097.contigs.RAST.CDS.2961).
- L-alanyl-L-leucine + H2O ⇌ L-alanine + L-leucine in the cytosol. Hydrolysis of L-alanyl-L-leucine (EC 3.4.11.23), encoded by (ERR2230097.contigs.RAST.CDS.3553 or ERR2230097.contigs.RAST.CDS.4775) or (ERR2230097.contigs.RAST.CDS.2961 or ERR2230097.contigs.RAST.CDS.3642).
- L-alanyl-L-threonine + H2O ⇌ L-alanine + L-threonine in the cytosol. Hydrolysis of L-alanyl-L-threonine (EC 3.4.11.23), encoded by (ERR2230097.contigs.RAST.CDS.4775 or ERR2230097.contigs.RAST.CDS.3553) or (ERR2230097.contigs.RAST.CDS.2961 or ERR2230097.contigs.RAST.CDS.3642).
- H2O + L-methionyl-L-alanine ⇌ L-alanine + L-methionine in the cytosol. Hydrolysis of L-methionyl-L-alanine (EC 3.4.11.23), encoded by (ERR2230097.contigs.RAST.CDS.3553 or ERR2230097.contigs.RAST.CDS.4775) or (ERR2230097.contigs.RAST.CDS.3642 or ERR2230097.contigs.RAST.CDS.2961).
- Glycyl-L-methionine + H2O ⇌ Glycine + L-methionine in the cytosol. Hydrolysis of Glycyl-L-methionine (EC 3.4.11.23), encoded by (ERR2230097.contigs.RAST.CDS.4775 or ERR2230097.contigs.RAST.CDS.3553) or (ERR2230097.contigs.RAST.CDS.3642 or ERR2230097.contigs.RAST.CDS.2961).
- Glycyl-L-asparagine + H2O ⇌ L-asparagine + Glycine in the cytosol. Hydrolysis of Glycyl-L-asparagine (EC 3.4.11.23), encoded by (ERR2230097.contigs.RAST.CDS.4775 or ERR2230097.contigs.RAST.CDS.3553) or (ERR2230097.contigs.RAST.CDS.3642 or ERR2230097.contigs.RAST.CDS.2961).
- Glycyl-L-aspartate + H2O ⇌ L-aspartate + Glycine in the cytosol. Hydrolysis of Glycyl-L-aspartate (EC 3.4.11.23), encoded by (ERR2230097.contigs.RAST.CDS.3553 or ERR2230097.contigs.RAST.CDS.4775) or (ERR2230097.contigs.RAST.CDS.2961 or ERR2230097.contigs.RAST.CDS.3642).
- Glycyl-L-glutamine + H2O ⇌ L-glutamine + Glycine in the cytosol. Hydrolysis of Glycyl-L-glutamine (EC 3.4.11.23), encoded by (ERR2230097.contigs.RAST.CDS.3553 or ERR2230097.contigs.RAST.CDS.4775) or (ERR2230097.contigs.RAST.CDS.2961 or ERR2230097.contigs.RAST.CDS.3642).
- Glycyl-L-glutamate + H2O ⇌ L-glutamate + Glycine in the cytosol. Hydrolysis of Glycyl-L-glutamate (EC 3.4.11.23), encoded by (ERR2230097.contigs.RAST.CDS.3553 or ERR2230097.contigs.RAST.CDS.4775) or (ERR2230097.contigs.RAST.CDS.2961 or ERR2230097.contigs.RAST.CDS.3642).
- Glycylleucine + H2O ⇌ Glycine + L-leucine in the cytosol. Hydrolysis of Glycylleucine (EC 3.4.11.2), encoded by (ERR2230097.contigs.RAST.CDS.3553 or ERR2230097.contigs.RAST.CDS.4775) or (ERR2230097.contigs.RAST.CDS.3642 or ERR2230097.contigs.RAST.CDS.2961).
- Glycylphenylalanine + H2O ⇌ Glycine + L-phenylalanine in the cytosol. Hydrolysis of Glycylphenylalanine (EC 3.4.11.2), encoded by (ERR2230097.contigs.RAST.CDS.3553 or ERR2230097.contigs.RAST.CDS.4775) or (ERR2230097.contigs.RAST.CDS.3642 or ERR2230097.contigs.RAST.CDS.2961).
- Glycylproline + H2O ⇌ Glycine + L-proline in the cytosol. Hydrolysis of Prolylglycine (EC 3.4.13.18), encoded by (ERR2230097.contigs.RAST.CDS.3553 or ERR2230097.contigs.RAST.CDS.4775) or (ERR2230097.contigs.RAST.CDS.2961 or ERR2230097.contigs.RAST.CDS.3642).
- Glycyl-L-tyrosine + H2O ⇌ Glycine + L-tyrosine in the cytosol. Hydrolysis of Glycyl-L-tyrosine (EC 3.4.11.23), encoded by (ERR2230097.contigs.RAST.CDS.3553 or ERR2230097.contigs.RAST.CDS.4775) or (ERR2230097.contigs.RAST.CDS.2961 or ERR2230097.contigs.RAST.CDS.3642).
- Gly-Cys + H2O → L-cysteine + Glycine in the cytosol. Gly-Cys aminopeptidase, encoded by (ERR2230097.contigs.RAST.CDS.3553 or ERR2230097.contigs.RAST.CDS.4775) or (ERR2230097.contigs.RAST.CDS.3642 or ERR2230097.contigs.RAST.CDS.2961).